Polyprenyl Metabolism in Lysinimicrobium flavum NBRC 109391
Subsystem of EMBL GEMs Lysinimicrobium flavum NBRC 109391, a genome-scale metabolic model of Lysinimicrobium flavum NBRC 109391. It holds 5 reactions and 2 genes.
The model file names no subsystems; reactions are grouped by the subsystem or pathway that their identifiers have in BiGG, VMH, KEGG or MetaCyc, so a group may be only a fragment of its pathway.

- Farnesyl diphosphate + 7 Isopentenyl diphosphate => 7 Diphosphate + (E,E,E,E,E,E,E,Z,Z) Decaprenyl diphosphate in the cytosol. DCPDPS, no gene assigned.
- Isopentenyl diphosphate + (E,E,E,E,E,E,E,Z,Z) Decaprenyl diphosphate => Diphosphate + Undecaprenyl diphosphate in the cytosol. UDPDPS2, encoded by WP_062289121.1.
- Farnesyl diphosphate + 7 Isopentenyl diphosphate => 7 Diphosphate + All trans Decaprenyl diphosphate in the cytosol. Decaprenyl synthase (EC 2.5.1.91), no gene assigned.
- Isopentenyl diphosphate + All trans Decaprenyl diphosphate => Diphosphate + Undecaprenyl diphosphate in the cytosol. Undecaprenyl-diphosphate synthase, encoded by WP_062289121.1.
- 2-C-methyl-D-erythritol 2,4-cyclodiphosphate + H+ => 1-hydroxy-2-methyl-2-(E)-butenyl 4-diphosphate + H2O in the cytosol. 2C-methyl-D-erythritol 2,4 cyclodiphosphate dehydratase, encoded by WP_062287199.1.